196024.108 (emmamglass/ProbioticsAndWomensHealth): Ubiquinone and other terpenoid-quinone biosynthesis
Organism: Aeromonas dhakensis
33 reactions and 46 genes.
The model file names no subsystems; reactions are grouped by the subsystem or pathway that their identifiers have in BiGG, VMH, KEGG or MetaCyc, so a group may be only a fragment of its pathway.
Identifiers like ahd:AI20_19120 are KEGG genes, often of other species, which seem to stand in for this genome's matching genes.

reaction | equation | compartment | EC | gene rule | PMID
S-Adenosyl-L-Methione:Demethylmenaquinone Methyltransferase | 2dmmq7 + S-Adenosyl-L-methionine <=> mql7 + S-Adenosyl-homocysteine + H+ | cytosol | 2.1.1.163 | ahd:AI20_19120 or hmu:Hmuk_1274 or nhl:Nhal_3597 or din:Selin_2007 or hmu:Hmuk_2783 | -
R08774 | 2-Polyprenyl-6-methoxy-1,4-benzoquinone + S-Adenosyl-L-methionine <=> 2-Polyprenyl-3-methyl-6-methoxy-1,4-benzoquinone + S-Adenosyl-homocysteine + H+ | cytosol | 2.1.1.201 | ahd:AI20_19120 or hmu:Hmuk_1274 or nhl:Nhal_3597 or din:Selin_2007 or hmu:Hmuk_2783 | -
S-adenosyl-L-methione:demethylmenaquinol methyltransferase | Demethylmenaquinol + S-Adenosyl-L-methionine <=> Menaquinol + S-Adenosyl-homocysteine + H+ | cytosol | 2.1.1.163 | ahd:AI20_19120 or hmu:Hmuk_1274 or nhl:Nhal_3597 or din:Selin_2007 or hmu:Hmuk_2783 | -
R05614 | 2-Octaprenyl-3-methyl-5-hydroxy-6-methoxy-1,4-benzoquinone + S-Adenosyl-L-methionine <=> Ubiquinone-8 + S-Adenosyl-homocysteine + 3 H+ | cytosol | 2.1.1.64 | sphm:G432_17560 or bhan:CGC63_11090 or avr:B565_1909 or pali:A3K91_0158 or splk:AV944_02890 or agv:OJF2_01970 or msl:Msil_2219 | -
S-Adenosyl-L-Methionine:3-(All-Trans-Octaprenyl)Benzene-1,2-Diol 2-O-Methyltransferase | S-Adenosyl-L-methionine + 2-Octaprenyl-6-hydroxyphenol <=> 2-Octaprenyl-6-methoxyphenol + S-Adenosyl-homocysteine + H+ | cytosol | 2.1.1.222 | sphm:G432_17560 or bhan:CGC63_11090 or avr:B565_1909 or pali:A3K91_0158 or splk:AV944_02890 or agv:OJF2_01970 or msl:Msil_2219 | -
S-Adenosyl-L-Methionine:3-Polyprenylcatechol 1-O-Methyltransferase; | S-Adenosyl-L-methionine + 3-Polyprenylcatechol <=> 2-Polyprenyl-6-methoxyphenol + S-Adenosyl-homocysteine + H+ | cytosol | 2.1.1.-, 2.1.1.222 | sphm:G432_17560 or bhan:CGC63_11090 or avr:B565_1909 or pali:A3K91_0158 or splk:AV944_02890 or agv:OJF2_01970 or msl:Msil_2219 | -
R08781 | 2-Polyprenyl-3-methyl-5-hydroxy-6-methoxy-1,4-benzoquinone + S-Adenosyl-L-methionine <=> Q + S-Adenosyl-homocysteine | cytosol | 2.1.1.114, 2.1.1.64 | sphm:G432_17560 or bhan:CGC63_11090 or avr:B565_1909 or pali:A3K91_0158 or splk:AV944_02890 or agv:OJF2_01970 or msl:Msil_2219 | -
R08773 | O2 + 2-Polyprenyl-6-methoxyphenol <=> 2-Polyprenyl-6-methoxy-1,4-benzoquinone + H2O | cytosol | 1.14.13.- | ahd:AI20_10450 | -
Nadh:Menaquinone Oxidoreductase | NADH + H+ + mql7 <=> NAD + Menaquinol | cytosol | 1.6.5.2 | dat:HRM2_16600 or esj:SJ05684_b55300 or tmo:TMO_c0137 or pbs:Plabr_0606 or bcz:BCE33L3128 or xac:XAC0088 or dgi:Desgi_2643 | -
R08775 | NADPH + O2 + 2-Polyprenyl-3-methyl-6-methoxy-1,4-benzoquinone <=> 2-Polyprenyl-3-methyl-5-hydroxy-6-methoxy-1,4-benzoquinone + H2O + NADP | cytosol | 1.14.13.- | adh:CK627_09525 | -
rxn03397_c | 2-Octaprenyl-6-methoxy-1,4-benzoquinone + S-Adenosyl-L-methionine => 2-Octaprenyl-3-methyl-6-methoxy-1,4-benzoquinone + S-Adenosyl-homocysteine + H+ | cytosol | 2.1.1.201 | ahd:AI20_19120 or hmu:Hmuk_1274 or nhl:Nhal_3597 or din:Selin_2007 or hmu:Hmuk_2783 | -
2-Octaprenyl-3-Methyl-6-Methoxy-1,4-Benzoquinone ,Nadph2:Oxygen Oxidoreductase | NADPH + O2 + 3 H+ + 2-Octaprenyl-3-methyl-6-methoxy-1,4-benzoquinone => 2-Octaprenyl-3-methyl-5-hydroxy-6-methoxy-1,4-benzoquinone + H2O + NADP | cytosol | 1.14.13.- | adh:CK627_09525 | -
Tyrosine Transaminase | L-Tyrosine + 2-Oxoglutarate <=> p-hydroxyphenylpyruvate + L-Glutamate | cytosol | 2.6.1.1, 2.6.1.5, 2.6.1.57 | adh:CK627_14755 or ahd:AI20_05450 or aea:C2U39_18805 | -
4-Hydroxyphenylpyruvate-Dioxygenase-Rxn.E | O2 + p-hydroxyphenylpyruvate => CO2 + Homogentisate | cytosol | 1.13.11.27 | ahd:AI20_06140 | -
rxn03394 | 2-Octaprenylphenol + NADPH + O2 + H+ => 2-Octaprenyl-6-hydroxyphenol + H2O + NADP | cytosol | 1.14.13.- | ahd:AI20_10445 | -
2-polyprenylphenol,NADPH:oxygen oxidoreductase (6-hydroxylating) | 2-Polyprenylphenol + NADPH + O2 + H+ <=> 3-Polyprenylcatechol + H2O + NADP | cytosol | - | ahd:AI20_10445 | -
4-hydroxy-3-polyprenylbenzoate carboxy-lyase | CO2 + 2-Polyprenylphenol <=> 4-Hydroxy-3-polyprenylbenzoate + H+ | cytosol | 4.1.1.- | ahd:AI20_19025 or ahd:AI20_01615 | -
Polyisopentenylpyrolinate:4-hydroxybenzoate nonaprenyltransferase | Polyprenyl diphosphate + 4-Hydroxybenzoate <=> PPi + H+ + 4-Hydroxy-3-polyprenylbenzoate | cytosol | 2.5.1.-, 2.5.1.39 | adh:CK627_04665 | -
chorismate pyruvate-lyase (4-hydroxybenzoate-forming) | Chorismate => 4-Hydroxybenzoate + Pyruvate | cytosol | 4.1.3.40 | ahd:AI20_18605 | -
All-Trans-Octaprenyl-Diphosphate:4-Hydroxybenzoate 3-Octaprenyltransferase | 4-Hydroxybenzoate + Farnesylfarnesylgeraniol => 3-Octaprenyl-4-hydroxybenzoate + PPi + H+ | cytosol | 2.5.1.-, 2.5.1.39 | adh:CK627_04665 | -
Menf | Chorismate <=> Isochorismate | cytosol | 5.4.4.2, 5.4.99.6 | ahd:AI20_16730 or obt:OPIT5_19020 or adh:CK627_13615 | -
Sephchc Synthase | 2-Oxoglutarate + H+ + Isochorismate => CO2 + 2-Succinyl-5-enolpyruvyl-6-hydroxy-3-cyclohexene-1-carboxylate | cytosol | 2.2.1.9 | adh:CK627_06445 | -
5-Enolpyruvoyl-6-Hydroxy-2-Succinylcyclohex-3-Ene-1-Carboxylate Pyruvate-Lyase [(1R,6R)-6-Hydroxy-2-Succinylcyclohexa-2,4-Diene-1-Carboxylate-Forming] | 2-Succinyl-5-enolpyruvyl-6-hydroxy-3-cyclohexene-1-carboxylate => SHCHC + Pyruvate | cytosol | 4.2.99.20 | adh:CK627_06440 or cch:Cag_1720 | -
(1R,6R)-6-hydroxy-2-succinylcyclohexa-2,4-diene-1-carboxylate hydrolyase (2-succinylbenzoate-forming) | SHCHC => H2O + Succinylbenzoate | cytosol | 4.2.1.113 | adh:CK627_06430 | -
O-Succinylbenzoate:CoA ligase (AMP-forming) | Succinylbenzoate + ATP + CoA => Succinylbenzoyl-CoA + PPi + AMP + H+ | cytosol | 6.2.1.26 | ahd:AI20_16755 | -
Naphthoate Synthase | H+ + Succinylbenzoyl-CoA <=> H2O + 1,4-Dihydroxy-2-naphthoyl-CoA | cytosol | 4.1.3.36 | adh:CK627_06435 | -
1,4-dihydroxy-2-naphthoyl-CoA hydrolase | 1,4-Dihydroxy-2-naphthoyl-CoA + H2O => CoA + H+ + 1-4-Dihydroxy-2-naphthoate | cytosol | 3.1.2.28 | aha:AHA_2647 or amq:AMETH_6201 or tvi:Thivi_1876 | -
rxn04673 | 1-4-Dihydroxy-2-naphthoate + Phytyl diphosphate => Demethylphylloquinone + CO2 + PPi + 2 H+ | cytosol | 2.5.1.- | adh:CK627_06455 | -
rxn04674 | Demethylphylloquinone + S-Adenosyl-L-methionine => Vitamin K1 + S-Adenosyl-homocysteine + H+ | cytosol | 2.1.1.163 | ahd:AI20_19120 or hmu:Hmuk_1274 or nhl:Nhal_3597 or din:Selin_2007 or hmu:Hmuk_2783 | -
4-Hydroxybenzoyl-CoA hydrolase | 4-Hydroxybenzoyl-CoA + H2O => CoA + H+ + 4-Hydroxybenzoate | cytosol | 3.1.2.23 | pkc:PKB_1388 | -
RXN-2562 | delta-Tocopherol + S-Adenosyl-L-methionine => beta-Tocopherol + S-Adenosyl-homocysteine + H+ | cytosol | 2.1.1.95 | moc:BB934_00915 | -
S-adenosyl-L-methionine:gamma-tocopherol 5-O-methyltransferase | gamma-Tocopherol + S-Adenosyl-L-methionine => Vitamin E + S-Adenosyl-homocysteine + H+ | cytosol | 2.1.1.95 | moc:BB934_00915 | -
R08588 | Dehypoxanthine futalosine => Cyclic de-hypoxanthine futalosine + 2 H+ | cytosol | 1.21.-.- | tts:Ththe16_1102 | -

Genes: ahd:AI20_19120, hmu:Hmuk_1274, nhl:Nhal_3597, din:Selin_2007, hmu:Hmuk_2783, adh:CK627_06455, adh:CK627_14755, ahd:AI20_05450, aea:C2U39_18805, ahd:AI20_10445, sphm:G432_17560, bhan:CGC63_11090, avr:B565_1909, pali:A3K91_0158, splk:AV944_02890, agv:OJF2_01970, msl:Msil_2219, ahd:AI20_19025, ahd:AI20_01615, ahd:AI20_10450, ahd:AI20_18605, ahd:AI20_16730, obt:OPIT5_19020, adh:CK627_13615, aha:AHA_2647, amq:AMETH_6201, tvi:Thivi_1876, dat:HRM2_16600, esj:SJ05684_b55300, tmo:TMO_c0137, pbs:Plabr_0606, bcz:BCE33L3128, xac:XAC0088, dgi:Desgi_2643, adh:CK627_06440, cch:Cag_1720, ahd:AI20_16755, adh:CK627_06435, pkc:PKB_1388, adh:CK627_09525, adh:CK627_04665, adh:CK627_06445, ahd:AI20_06140, moc:BB934_00915, adh:CK627_06430, tts:Ththe16_1102